Regulon: Glyma.08G357600 targets
Species: Glycine max
Database: PlantRegMap
Method: promoter motif matches that lie in conserved elements or pass the FunTFBS conservation filter

Targets with a functional binding site (FunTFBS) (19):
Glyma.03G188500, Glyma.06G018700, Glyma.08G297800, Glyma.08G350800, Glyma.09G227900, Glyma.10G159400, Glyma.11G218600, Glyma.11G253300, Glyma.12G008700, Glyma.13G071100, Glyma.13G180200, Glyma.14G193100, Glyma.16G148400, Glyma.18G263000, Glyma.19G188700, Glyma.19G217200, Glyma.20G143300, Glyma.20G225300, Glyma.20G239800

Targets with a motif in a conserved element (306):
Glyma.02G122900 Glyma.03G258200 Glyma.15G169400 Glyma.18G275600 Glyma.01G079000 Glyma.10G099700 Glyma.11G137500 Glyma.13G211700 Glyma.16G029100 Glyma.06G002100 Glyma.05G010100 Glyma.19G050300 Glyma.19G094900 Glyma.18G148000 Glyma.03G057400 Glyma.17G010900 Glyma.05G012600 Glyma.04G012400 Glyma.06G243500 Glyma.05G127100 Glyma.16G179500 Glyma.08G138700 Glyma.12G183300 Glyma.15G181900 Glyma.17G050200
Glyma.07G047600 Glyma.20G238000 Glyma.13G327200 Glyma.03G051000 Glyma.13G370000 Glyma.14G079700 Glyma.11G223400 Glyma.07G231400 Glyma.20G071400 Glyma.01G110300 Glyma.17G165900 Glyma.07G213300 Glyma.07G055000 Glyma.10G180100 Glyma.13G253200 Glyma.18G189100 Glyma.02G288200 Glyma.18G256200 Glyma.17G161500 Glyma.11G028700 Glyma.11G065000 Glyma.04G255300 Glyma.13G036800 Glyma.07G243000 Glyma.13G349800
Glyma.15G022400 Glyma.18G032700 Glyma.02G271300 Glyma.15G218200 Glyma.19G174800 Glyma.13G157200 Glyma.13G365900 Glyma.16G016100 Glyma.04G225900 Glyma.12G195400 Glyma.05G007400 Glyma.06G094800 Glyma.04G188500 Glyma.05G180900 Glyma.13G281500 Glyma.08G010800 Glyma.19G022300 Glyma.04G058700 Glyma.05G183200 Glyma.07G172000 Glyma.09G132600 Glyma.03G058400 Glyma.11G237300 Glyma.15G095800 Glyma.02G205800
Glyma.13G321900 Glyma.13G065400 Glyma.20G210400 Glyma.17G100800 Glyma.12G048500 Glyma.10G101400 Glyma.06G200900 Glyma.14G180100 Glyma.13G278400 Glyma.07G076800 Glyma.13G109500 Glyma.09G067800 Glyma.18G033000 Glyma.12G042300 Glyma.15G042800 Glyma.06G056900 Glyma.13G090000 Glyma.13G237600 Glyma.13G028500 Glyma.03G016600 Glyma.11G056600 Glyma.09G164400 Glyma.02G040300 Glyma.01G147900 Glyma.10G141300
Glyma.13G024000 Glyma.15G034600 Glyma.12G223100 Glyma.04G045500 Glyma.10G237100 Glyma.13G191000 Glyma.12G153100 Glyma.02G114900 Glyma.20G075500 Glyma.20G201600 Glyma.04G229700 Glyma.09G212700 Glyma.05G041200 Glyma.20G211200 Glyma.19G230000 Glyma.17G015900 Glyma.04G212000 Glyma.18G011000 Glyma.10G078900 Glyma.06G119600 Glyma.05G203400 Glyma.03G007500 Glyma.10G013900 Glyma.11G213000 Glyma.06G127400
Glyma.13G015700 Glyma.13G012500 Glyma.16G010900 Glyma.01G185500 Glyma.12G064900 Glyma.04G186000 Glyma.02G182700 Glyma.02G212300 Glyma.07G153500 Glyma.17G027100 Glyma.02G297100 Glyma.10G197400 Glyma.02G147700 Glyma.19G236600 Glyma.02G281100 Glyma.20G084300 Glyma.08G083400 Glyma.08G229300 Glyma.07G107000 Glyma.02G095500 Glyma.10G013600 Glyma.06G031800 Glyma.06G046200 Glyma.15G118400 Glyma.02G142100
Glyma.17G028000 Glyma.14G046400 Glyma.02G216600 Glyma.03G219100 Glyma.03G083000 Glyma.16G217800 Glyma.02G086300 Glyma.10G083400 Glyma.04G031600 Glyma.12G188700 Glyma.13G320800 Glyma.17G055800 Glyma.17G150300 Glyma.04G210500 Glyma.18G238600 Glyma.01G226000 Glyma.13G097000 Glyma.02G067600 Glyma.01G133000 Glyma.07G269100 Glyma.17G076400 Glyma.16G189300 Glyma.15G101000 Glyma.05G189700 Glyma.11G086300
Glyma.06G051900 Glyma.09G124000 Glyma.13G353100 Glyma.20G029900 Glyma.20G236900 Glyma.17G099000 Glyma.04G190700 Glyma.20G174600 Glyma.03G035200 Glyma.12G120700 Glyma.09G108600 Glyma.14G206600 Glyma.13G162100 Glyma.15G220500 Glyma.13G037900 Glyma.14G016400 Glyma.02G237600 Glyma.02G060900 Glyma.17G212200 Glyma.16G099200 Glyma.20G179200 Glyma.07G254000 Glyma.04G003600 Glyma.04G254800 Glyma.05G023300
Glyma.01G010300 Glyma.12G127700 Glyma.10G039700 Glyma.05G115900 Glyma.10G213500 Glyma.08G314000 Glyma.02G061800 Glyma.12G060900 Glyma.13G202600 Glyma.17G076100 Glyma.13G063800 Glyma.17G004500 Glyma.05G023400 Glyma.19G219700 Glyma.18G070500 Glyma.15G061700 Glyma.06G051300 Glyma.13G295200 Glyma.18G282100 Glyma.13G297900 Glyma.14G208500 Glyma.19G206100 Glyma.02G291000 Glyma.01G143500 Glyma.17G072200
Glyma.08G335500 Glyma.20G178000 Glyma.20G226700 Glyma.U020600 Glyma.06G020800 Glyma.07G016400 Glyma.07G122500 Glyma.19G256800 Glyma.14G023700 Glyma.12G205700 Glyma.14G152200 Glyma.01G066700 Glyma.06G135200 Glyma.05G130000 Glyma.11G141700 Glyma.08G004200 Glyma.20G135000 Glyma.05G112100 Glyma.17G195900 Glyma.09G269000 Glyma.19G080100 Glyma.13G126200 Glyma.10G188500 Glyma.13G210700 Glyma.08G334300
Glyma.05G225100 Glyma.19G064000 Glyma.19G118500 Glyma.08G254300 Glyma.17G181900 Glyma.18G055500 Glyma.14G162500 Glyma.12G201600 Glyma.13G034400 Glyma.06G180000 Glyma.16G133300 Glyma.11G121100 Glyma.07G058900 Glyma.01G175500 Glyma.05G138000 Glyma.03G071300 Glyma.07G042300 Glyma.15G084200 Glyma.18G034500 Glyma.01G168200 Glyma.18G041600 Glyma.12G178900 Glyma.05G102700 Glyma.11G252800 Glyma.20G164800
Glyma.16G086200 Glyma.17G010200 Glyma.13G239700 Glyma.12G180000 Glyma.02G116400 Glyma.20G143700 Glyma.10G207000 Glyma.01G088700 Glyma.03G221100 Glyma.10G249900 Glyma.06G296900 Glyma.04G093000 Glyma.02G309100 Glyma.10G246500 Glyma.10G158900 Glyma.09G013700 Glyma.20G094700 Glyma.06G285100 Glyma.04G033800 Glyma.17G056200 Glyma.09G037500 Glyma.13G359900 Glyma.02G288100 Glyma.10G288400 Glyma.09G114200
Glyma.08G091800 Glyma.08G178500 Glyma.01G215300 Glyma.06G181100 Glyma.14G033500 Glyma.16G027800
